CORO6
Organism: Homo sapiens
Evidence: text mining, prediction, high-throughput screens or automatic expansion of pathway diagrams; not curated as such by hand
Identifier: Q6QEF8
Protein name: Coronin-6

Text-mined or predicted regulation:
E2F4 (Transcription factor E2F4) regulates transcription of CORO6 [HTRIdb, PAZAR, DoRothEA confidence D; PMID 17531812]
Transcription factors without a cited paper, each regulates transcription of CORO6: CTCF, EGR1, ETS1, FOS, PRDM14, SOX2 [PAZAR, DoRothEA confidence D]; MAF [ReMap, DoRothEA confidence D]

Intercellular roles and location: intracellular